Hexose metabolism in Streptomyces bingchenggensis BCW-1

Class: Carbohydrate metabolism. Proteins placed by automatic annotation (unreviewed entries).

Member: aldose 1-epimerase (EC 5.1.3.3). Genes: SBI_07430 (D7C932)
  alpha-D-glucose = beta-D-glucose [RHEA:10264]
